# Mycolic acid biosynthesis - Spirillospora sp. NBC_01491
KEGG pathway spiq00074
Organism: Spirillospora sp. NBC_01491 (Prokaryotes > Bacteria > Actinomycetota > Spirillospora)
Derived from the reference map by orthology, which does not show that the pathway is active here.
Class: Metabolism > Lipid metabolism

## Reactions
  Acetyl-CoA => Malonyl-CoA. ATP + Acetyl-CoA + HCO3- <=> ADP + Orthophosphate + Malonyl-CoA (R00742, EC 6.4.1.2). Catalysed by acetyl-CoA/propionyl-CoA/long-chain acyl-CoA carboxylase, biotin carboxylase, biotin carboxyl carrier protein: OHA34_18950.
  Malonyl-CoA + Acyl-carrier protein => Malonyl-[acyl-carrier protein]. Malonyl-CoA + Acyl-carrier protein <=> CoA + Malonyl-[acyl-carrier protein] (R01626, EC 2.3.1.39). Catalysed by [acyl-carrier-protein] S-malonyltransferase: OHA34_12185.
  Long-chain trans-2-enoyl-[acyl-carrier protein] => Long-chain acyl-[acyl-carrier protein]. Long-chain acyl-[acyl-carrier protein] + NAD+ <=> Long-chain trans-2-enoyl-[acyl-carrier protein] + NADH + H+ (R13261, EC 1.3.1.118). Catalysed by meromycolic acid enoyl-[acyl-carrier protein] reductase: fabI (OHA34_01900).
  Very-long-chain trans-2-enoyl-[acyl-carrier protein] => Very-long-chain acyl-[acyl-carrier protein]. Very-long-chain acyl-[acyl-carrier protein] + NAD+ <=> Very-long-chain trans-2-enoyl-[acyl-carrier protein] + NADH + H+ (R13265, EC 1.3.1.118). Catalysed by meromycolic acid enoyl-[acyl-carrier protein] reductase: fabI.
  Ultra-long-chain mono-unsaturated trans-2-enoyl-[acyl-carrier protein] => Ultra-long-chain mono-unsaturated acyl-[acyl-carrier protein]. Ultra-long-chain mono-unsaturated acyl-[acyl-carrier protein] + NAD+ <=> Ultra-long-chain mono-unsaturated trans-2-enoyl-[acyl-carrier protein] + NADH + H+ (R13269, EC 1.3.1.118). Catalysed by meromycolic acid enoyl-[acyl-carrier protein] reductase: fabI.
  Ultra-long-chain di-unsaturated trans-2-enoyl-[acyl-carrier protein] => Ultra-long-chain di-unsaturated acyl-[acyl-carrier protein]. Ultra-long-chain di-unsaturated acyl-[acyl-carrier protein] + NAD+ <=> Ultra-long-chain di-unsaturated trans-2-enoyl-[acyl-carrier protein] + NADH + H+ (R13273, EC 1.3.1.118). Catalysed by meromycolic acid enoyl-[acyl-carrier protein] reductase: fabI.
  Very-long-chain acyl-CoA => Very-long-chain alpha-carboxyacyl-CoA. ATP + Very-long-chain acyl-CoA + HCO3- <=> ADP + Orthophosphate + Very-long-chain alpha-carboxyacyl-CoA (R13256, EC 6.4.1.-). Catalysed by acetyl-CoA/propionyl-CoA/long-chain acyl-CoA carboxylase, biotin carboxylase, biotin carboxyl carrier protein: OHA34_18950; propionyl-CoA/long-chain acyl-CoA carboxylase carboxyl transferase subunit: OHA34_18830; acyl-CoA carboxylase epsilon subunit: OHA34_18835.

## Other genes on the map
  OHA34_06785: acyl carrier protein [K02078]
  OHA34_06990: acyl carrier protein [K02078]
  OHA34_07075: phosphopantetheine-binding protein [K02078]
  OHA34_12020: hypothetical protein [K02078]
  OHA34_12195: acyl carrier protein [K02078]
  OHA34_32415: acyl-ACP desaturase [K03921; EC 1.14.19.2, 1.14.19.11, 1.14.19.26]
  OHA34_37345: acyl-ACP desaturase [K03921; EC 1.14.19.2, 1.14.19.11, 1.14.19.26]
